Organism: Intrasporangium calvum DSM 43043, genome GCF_000184685.1 (Actinomycetota); 3 of 6 orthologous groups of one pathway present.

- PpsA, Phosphoenolpyruvate synthase/pyruvate phosphate dikinase (COG0574; EC 2.7.9.1;EC 2.7.9.2): INTCA_RS00805 (WP_013491042.1, 791 aa), INTCA_RS16810 (WP_013494125.1, 914 aa)
  pyruvate + phosphate + ATP = phosphoenolpyruvate + AMP + diphosphate + H(+); pyruvate + ATP + H2O = phosphoenolpyruvate + AMP + phosphate + 2 H(+)
- PckG, Phosphoenolpyruvate carboxykinase, GTP-dependent (COG1274; EC 4.1.1.32): INTCA_RS01595 (WP_041307128.1, 606 aa)
  oxaloacetate + GTP = phosphoenolpyruvate + GDP + CO2
- SuhB, Archaeal fructose-1,6-bisphosphatase (COG0483; EC 3.1.3.11): INTCA_RS09840 (WP_013492764.1, 287 aa), INTCA_RS12850 (WP_013493355.1, 265 aa), INTCA_RS17770 (WP_041309034.1, 258 aa)
  beta-D-fructose 1,6-bisphosphate + H2O = beta-D-fructose 6-phosphate + phosphate
Not found in this genome: PckA (COG1866), Fbp (COG0158), FbpC (COG3855)

Pathway or system: Gluconeogenesis.
